O-Antigen nucleotide sugar biosynthesis - Desulfobulbus oralis
KEGG pathway deo00541
Organism: Desulfobulbus oralis (Prokaryotes > Bacteria > Thermodesulfobacteriota > Desulfobulbus)
The steps and any description are KEGG's general ones. This genome's genes are matched to them by orthology.
Class: Metabolism > Glycan biosynthesis and metabolism

The O-antigen is a repetitive glycan polymer with a repeat unit of two to six sugar residues, and comprises the outermost and immunogenic domain of the lipopolysaccharide (map00540). Most of the sugar residues are derived from nucleotide sugars and the genes for their biosynthesis seem to be well conserved among Gram-negative bacterial species. They include UDP-sugars synthesized from Glc-1P via UDP-Glc or from GlcNAc-1P via UDP-GlcNAc, GDP-sugars synthesized from Fru-6P via GDP-Man, and dTDP-sugars and CDP-sugars synthesized from Glc-1P via dTDP-Glc and CDP-Glc, respectively. CMP-sugars are also synthesized from UDP-GlcNAc. The O-antigen nucleotide sugar biosynthesis genes often form gene clusters with glycosyltransferase genes and other processing genes such as for translocation and polymerization.

[dTDP-L-Rha biosynthesis, Glc-1P => dTDP-L-Rha (module M00793, complete in this genome)]
(1) D-Glucose 1-phosphate => dTDP-glucose. dTTP + D-Glucose 1-phosphate <=> Diphosphate + dTDP-glucose (R02328, EC 2.7.7.24). Catalysed by glucose-1-phosphate thymidylyltransferase: CAY53_03715.
(2) dTDP-glucose => dTDP-4-oxo-6-deoxy-D-glucose. dTDP-glucose <=> dTDP-4-oxo-6-deoxy-D-glucose + H2O (R06513, EC 4.2.1.46). Catalysed by dTDP-glucose 4,6-dehydratase: CAY53_00860.
(3) dTDP-4-oxo-6-deoxy-D-glucose <=> dTDP-4-dehydro-beta-L-rhamnose (R06514, EC 5.1.3.13). Catalysed by dTDP-4-dehydrorhamnose 3,5-epimerase: CAY53_00855.
(4) dTDP-4-dehydro-beta-L-rhamnose => dTDP-L-rhamnose. dTDP-L-rhamnose + NADP+ <=> dTDP-4-dehydro-beta-L-rhamnose + NADPH + H+ (R02777, EC 1.1.1.133). Catalysed by dTDP-4-dehydrorhamnose reductase: CAY53_03710.

[UDP-ManNAc3NAcA biosynthesis, UDP-GlcNAc => UDP-ManNAc3NAcA (module M01035, partly present)]
(1) UDP-N-acetyl-alpha-D-glucosamine => UDP-N-acetyl-2-amino-2-deoxy-D-glucuronate. Reaction R00421. No gene is listed for this step.
(2) UDP-N-acetyl-2-amino-2-deoxy-D-glucuronate => UDP-2-acetamido-2-deoxy-alpha-D-ribo-hex-3-uluronate. UDP-N-acetyl-2-amino-2-deoxy-D-glucuronate + NAD+ <=> UDP-2-acetamido-2-deoxy-alpha-D-ribo-hex-3-uluronate + NADH + H+ (R10140, EC 1.1.1.335). Catalysed by UDP-N-acetyl-2-amino-2-deoxyglucuronate dehydrogenase: CAY53_06145.
(3) UDP-2-acetamido-2-deoxy-alpha-D-ribo-hex-3-uluronate => UDP-2-acetamido-3-amino-2,3-dideoxy-alpha-D-glucuronate. UDP-2-acetamido-2-deoxy-alpha-D-ribo-hex-3-uluronate + L-Glutamate <=> UDP-2-acetamido-3-amino-2,3-dideoxy-alpha-D-glucuronate + 2-Oxoglutarate (R10141, EC 2.6.1.98). Catalysed by UDP-2-acetamido-2-deoxy-ribo-hexuluronate aminotransferase: CAY53_06135.
(4) UDP-2-acetamido-3-amino-2,3-dideoxy-alpha-D-glucuronate => UDP-2,3-diacetamido-2,3-dideoxy-alpha-D-glucuronate. Acetyl-CoA + UDP-2-acetamido-3-amino-2,3-dideoxy-alpha-D-glucuronate <=> CoA + UDP-2,3-diacetamido-2,3-dideoxy-alpha-D-glucuronate (R10100, EC 2.3.1.201). Catalysed by UDP-2-acetamido-3-amino-2,3-dideoxy-glucuronate N-acetyltransferase: CAY53_06140.
(5) UDP-2,3-diacetamido-2,3-dideoxy-alpha-D-glucuronate <=> UDP-2,3-diacetamido-2,3-dideoxy-alpha-D-mannuronate (R09600, EC 5.1.3.23). Catalysed by UDP-GlcNAc3NAcA epimerase: CAY53_06115.

[Further reactions]
UDP-glucose => UDP-glucuronate. UDP-glucose + H2O + 2 NAD+ <=> UDP-glucuronate + 2 NADH + 2 H+ (R00286, EC 1.1.1.22). Catalysed by UDPglucose 6-dehydrogenase: CAY53_07270.
D-Mannose 1-phosphate <=> GDP-mannose. GTP + D-Mannose 1-phosphate <=> Diphosphate + GDP-mannose (R00885, EC 2.7.7.13). Catalysed by mannose-1-phosphate guanylyltransferase / mannose-6-phosphate isomerase: CAY53_03725.
D-Glucose 1-phosphate <=> UDP-glucose. UTP + D-Glucose 1-phosphate <=> Diphosphate + UDP-glucose (R00289, EC 2.7.7.9). Catalysed by UTP--glucose-1-phosphate uridylyltransferase: CAY53_06895.
N-Acetyl-alpha-D-glucosamine 1-phosphate => UDP-N-acetyl-alpha-D-glucosamine. UTP + N-Acetyl-alpha-D-glucosamine 1-phosphate <=> Diphosphate + UDP-N-acetyl-alpha-D-glucosamine (R00416, EC 2.7.7.23). Catalysed by bifunctional UDP-N-acetylglucosamine pyrophosphorylase / glucosamine-1-phosphate N-acetyltransferase: CAY53_09955, CAY53_00185.

[Other genes on the map]
CAY53_01640: UDP-glucose 4-epimerase GalE [K01784; EC 5.1.3.2]
CAY53_10930: hypothetical protein [K08679; EC 5.1.3.6]
CAY53_03720: phosphomannomutase [K01840; EC 5.4.2.8]

[Compounds on the reference map, across all species]
UDP-glucose; UDP-N-acetyl-alpha-D-glucosamine; UDP-alpha-D-galactose; D-Fructose 6-phosphate; GDP-mannose; D-Glucose 1-phosphate; CMP-N-acetylneuraminate; UDP-glucuronate; UDP-N-acetyl-D-galactosamine; N-Acetylneuraminate; D-Mannose 6-phosphate; GDP-L-fucose; CDP-glucose; UDP-D-galacturonate; D-Mannose 1-phosphate; N-Acetyl-D-mannosamine; dTDP-4-dehydro-beta-L-rhamnose; dTDP-glucose; UDP-N-acetyl-D-mannosamine; CDP-4-dehydro-6-deoxy-D-glucose; GDP-4-dehydro-6-deoxy-D-mannose; CDP-abequose; UDP-L-iduronate; GDP-6-deoxy-D-talose; GDP-6-deoxy-D-mannose; dTDP-6-deoxy-beta-L-talose; dTDP-L-rhamnose; CDP-3,6-dideoxy-D-glucose; CDP-3,6-dideoxy-D-mannose; UDP-alpha-D-galactofuranose; dTDP-4-amino-4,6-dideoxy-D-glucose; CDP-4-dehydro-3,6-dideoxy-D-glucose; dTDP-4-amino-4,6-dideoxy-D-galactose; N-Acetyl-alpha-D-glucosamine 1-phosphate; UDP-N-acetyl-2-amino-2-deoxy-D-glucuronate; UDP-2-acetamido-4-dehydro-2,6-dideoxyglucose; UDP-2-acetamido-4-amino-2,4,6-trideoxy-alpha-D-glucose; dTDP-4-acetamido-4,6-dideoxy-D-glucose; UDP-N-acetyl-D-mannosaminouronate; dTDP-D-fucose; dTDP-4-oxo-6-deoxy-D-glucose; dTDP-3-oxo-6-deoxy-D-glucose; dTDP-3-amino-3,6-dideoxy-D-glucose; UDP-N-acetyl-D-galactosaminuronic acid; CDP-4-dehydro-3,6-dideoxy-D-glucose epimer; CDP-ascarylose; UDP-2,3-diacetamido-2,3-dideoxy-alpha-D-glucuronate; UDP-2,3-diacetamido-2,3-dideoxy-alpha-D-mannuronate; UDP-2-acetamido-2,6-dideoxy-beta-L-arabino-hexos-4-ulose; dTDP-3-amino-3,6-dideoxy-alpha-D-galactopyranose; dTDP-3-dehydro-6-deoxy-alpha-D-galactopyranose; UDP-4-amino-4,6-dideoxy-N-acetyl-beta-L-altrosamine; UDP-2,4-bis(acetamido)-2,4,6-trideoxy-beta-L-altropyranose; 2,4-Bis(acetamido)-2,4,6-trideoxy-beta-L-altropyranose; Pseudaminic acid; CMP-pseudaminic acid; dTDP-3-acetamido-3,6-dideoxy-alpha-D-galactopyranose; UDP-2-acetamido-3-amino-2,3-dideoxy-alpha-D-glucuronate; UDP-2-acetamido-2-deoxy-alpha-D-ribo-hex-3-uluronate; dTDP-4-acetamido-4,6-dideoxy-alpha-D-galactose; GDP-4-dehydro-3,6-dideoxy-alpha-D-mannose; GDP-beta-L-colitose; GDP-4-amino-4,6-dideoxy-alpha-D-mannose; GDP-4-acetamido-4,6-dideoxy-alpha-D-mannose; dTDP-alpha-D-fucofuranose; UDP-2-acetamido-2,6-dideoxy-beta-L-talose; UDP-2-acetamido-2,6-dideoxy-beta-L-lyxo-4-hexulose; UDP-N-acetyl-beta-L-fucosamine; UDP-2-acetamido-2-deoxy-alpha-D-galacturonamide; UDP-2,3-dideoxy-2-acetamido-3-acetamidino-alpha-D-mannuronic acid; UDP-2-acetamido-4-(D-alanylamino)-2,4,6-trideoxy-alpha-D-glucopyranose; UDP-2-acetamido-4-(D-alanylamino)-2,4,6-trideoxy-alpha-D-mannopyranose; 2-Acetamido-4-(D-alanylamino)-2,4,6-trideoxy-D-mannopyranose; 5-N-Acetyl-7-N-(D-alanyl)-legionaminic acid; CMP-5-N-acetyl-7-N-(D-alanyl)-legionaminic acid; UDP-2,4-diacetamido-2,4,6-trideoxy-beta-L-idose; UDP-2,4-diacetamido-2,4,6-trideoxy-beta-L-gulose; 2,4-Diacetamido-2,4,6-trideoxy-beta-L-gulose; 5,7-Diacetamido-3,5,7,9-tetradeoxy-L-glycero-D-galacto-non-2-ulosonic acid; CMP-5,7-diacetamido-3,5,7,9-tetradeoxy-L-glycero-D-galacto-non-2-ulosonic acid; dTDP-3-acetamido-3,6-dideoxy-alpha-D-glucose; UDP-2-acetamido-2,6-dideoxy-beta-L-mannose; UDP-2-acetamido-2,6-dideoxy-beta-L-glucose; UDP-2-acetamido-2,6-dideoxy-alpha-D-galactose; UDP-2-acetamido-2,6-dideoxy-alpha-D-glucose; UDP-2,6-dideoxy-2-acetamidino-beta-L-galactose; UDP-4-amino-4,6-dideoxy-N-acetyl-beta-L-idosamine; GDP-N-formyl-alpha-D-perosamine; UDP-2-acetamido-4-amino-2,4,6-trideoxy-D-galactose; UDP-2-acetamido-2-deoxy-L-altruronic acid

[Modules complete in this genome]
CMP-KDO biosynthesis, ribulose-5P => CMP-KDO (M00063)
ADP-LDmanHep biosynthesis, sedoheptulose-7P => ADP-LDmanHep (M00064)
dTDP-L-Rha biosynthesis, Glc-1P => dTDP-L-Rha (M00793)

[Related pathways]
Amino sugar and nucleotide sugar metabolism
